MapMan bin: Multi-process regulation > phosphatidylinositol and inositol phosphate system > degradation > SAC phosphoinositide phosphatase activities
Species: Davidia involucrata
Database: MapMan bin assignment (PLAZA 5.0)
Identifier: 27.5.2.7
Parent bin: Multi-process regulation > phosphatidylinositol and inositol phosphate system > degradation
Child terms with annotated genes: Multi-process regulation > phosphatidylinositol and inositol phosphate system > degradation > SAC phosphoinositide phosphatase activities > SAC-group-I phosphoinositide 3,5-phosphatase (5); Multi-process regulation > phosphatidylinositol and inositol phosphate system > degradation > SAC phosphoinositide phosphatase activities > SAC-group-II  phosphoinositide 3-/4-phosphatase (3); Multi-process regulation > phosphatidylinositol and inositol phosphate system > degradation > SAC phosphoinositide phosphatase activities > SAC-group-III phosphoinositide phosphatase (2)

Multi-process regulation > phosphatidylinositol and inositol phosphate system > degradation > SAC phosphoinositide phosphatase activities > SAC-group-I phosphoinositide 3,5-phosphatase (5):
Dinv20394 Dinv25505 Dinv37832 Dinv41743 Dinv42433

Multi-process regulation > phosphatidylinositol and inositol phosphate system > degradation > SAC phosphoinositide phosphatase activities > SAC-group-II  phosphoinositide 3-/4-phosphatase (3):
Dinv01496, Dinv40179, Dinv09290

Multi-process regulation > phosphatidylinositol and inositol phosphate system > degradation > SAC phosphoinositide phosphatase activities > SAC-group-III phosphoinositide phosphatase (2):
Dinv33221, Dinv13732
